Nicotinate and nicotinamide metabolism - Methylomarinum roseum
KEGG pathway mech00760
Organism: Methylomarinum roseum (Prokaryotes > Bacteria > other Gammaproteobacteria > Methylomarinum)
Derived from the reference map by orthology, which does not show that the pathway is active here.
Class: Metabolism > Metabolism of cofactors and vitamins

NAD biosynthesis, aspartate => quinolinate => NAD (module M00115, complete in this genome)
(1) L-Aspartate => Iminoaspartate. L-Aspartate + Oxygen <=> Iminoaspartate + Hydrogen peroxide (R00481, EC 1.4.3.16). Catalysed by L-aspartate oxidase: nadB (Q9L42_017155).
(2) Iminoaspartate => Quinolinate. Quinolinate + 2 H2O + Orthophosphate <=> Iminoaspartate + Glycerone phosphate (R04292, EC 2.5.1.72). Catalysed by quinolinate synthase: nadA (Q9L42_016805).
(3) Quinolinate => Nicotinate D-ribonucleotide. Nicotinate D-ribonucleotide + Diphosphate + CO2 <=> Quinolinate + 5-Phospho-alpha-D-ribose 1-diphosphate (R03348, EC 2.4.2.19). Catalysed by nicotinate-nucleotide pyrophosphorylase (carboxylating): nadC (Q9L42_003255).
(4) Nicotinate D-ribonucleotide <=> Deamino-NAD+. ATP + Nicotinate D-ribonucleotide <=> Diphosphate + Deamino-NAD+ (R03005, EC 2.7.7.18). Catalysed by nicotinate-nucleotide adenylyltransferase: nadD (Q9L42_016330).
(5) Deamino-NAD+ => NAD+. ATP + Deamino-NAD+ + L-Glutamine + H2O <=> AMP + Diphosphate + NAD+ + L-Glutamate (R00257, EC 6.3.5.1). Catalysed by NAD+ synthase (glutamine-hydrolysing): Q9L42_002375.

Further reactions
- Succinate semialdehyde => Succinate. Succinate semialdehyde + NAD+ + H2O <=> Succinate + NADH + H+ (R00713, EC 1.2.1.16). Catalysed by succinate-semialdehyde dehydrogenase / glutarate-semialdehyde dehydrogenase: Q9L42_007575, Q9L42_007735.
- Succinate semialdehyde => Succinate. Succinate semialdehyde + NADP+ + H2O <=> Succinate + NADPH + H+ (R00714, EC 1.2.1.16, 1.2.1.79). Catalysed by succinate-semialdehyde dehydrogenase / glutarate-semialdehyde dehydrogenase: Q9L42_007575, Q9L42_007735.
- Nicotinate D-ribonucleotide => Nicotinate D-ribonucleoside. Nicotinate D-ribonucleotide + H2O <=> Nicotinate D-ribonucleoside + Orthophosphate (R03346, EC 3.1.3.5). Catalysed by 5'-nucleotidase: Q9L42_011295; 5'/3'-nucleotidase: surE (Q9L42_017950).
- Deamino-NAD+ => Nicotinate D-ribonucleotide. Deamino-NAD+ + H2O <=> AMP + Nicotinate D-ribonucleotide (R03004, EC 3.6.1.9). Catalysed by nucleoside triphosphate diphosphatase: mazG (Q9L42_001955).
- NAD+ => Nicotinamide D-ribonucleotide. NAD+ + H2O <=> AMP + Nicotinamide D-ribonucleotide (R00103, EC 3.6.1.9). Catalysed by nucleoside triphosphate diphosphatase: mazG.
- Nicotinamide D-ribonucleotide <=> NAD+. ATP + Nicotinamide D-ribonucleotide <=> Diphosphate + NAD+ (R00137, EC 2.7.7.18). Catalysed by nicotinate-nucleotide adenylyltransferase: nadD.
- NAD+ => NADP+. ATP + NAD+ <=> ADP + NADP+ (R00104, EC 2.7.1.23). Catalysed by NAD+ kinase: Q9L42_017395.
- NAD+ <=> NADP+. NADPH + NAD+ + H+ <=> NADP+ + NADH + H+ (R13176, EC 7.1.1.1). Catalysed by proton-translocating NAD(P)+ transhydrogenase subunit alpha: Q9L42_015140; proton-translocating NAD(P)+ transhydrogenase subunit beta: pntB (Q9L42_015145).
- Nicotinamide D-ribonucleotide => Nicotinate D-ribonucleotide. Nicotinamide D-ribonucleotide + H2O <=> Nicotinate D-ribonucleotide + Ammonia (R02322, EC 3.5.1.42). Catalysed by nicotinamide-nucleotide amidase: Q9L42_011450.
- Nicotinamide D-ribonucleotide => Nicotinamide-beta-riboside. Nicotinamide D-ribonucleotide + H2O <=> Nicotinamide-beta-riboside + Orthophosphate (R02323, EC 3.1.3.5). Catalysed by 5'-nucleotidase: Q9L42_011295; 5'/3'-nucleotidase: surE.

Modules complete in this genome
- NAD biosynthesis, aspartate => quinolinate => NAD (M00115)
